Penicillin and cephalosporin biosynthesis - Arthrobacter alpinus A3
KEGG pathway arw00311
Organism: Arthrobacter alpinus A3 (Prokaryotes > Bacteria > Actinomycetota > Arthrobacter)
Derived from the reference map by orthology, which does not show that the pathway is active here.
Class: Metabolism > Biosynthesis of other secondary metabolites

Reactions
* Isopenicillin N <=> Penicillin N (R04147, EC 5.1.1.17). Catalysed by isopenicillin-N epimerase: MB46_10130.
* Cephalosporin C => Deacetylcephalosporin C. Cephalosporin C + H2O <=> Deacetylcephalosporin C + Acetate (R03062, EC 3.1.1.41). Catalysed by cephalosporin-C deacetylase: MB46_17725.
* Penicillin => Penicilloic acid. Penicillin + H2O <=> Penicilloic acid (R06363, EC 3.5.2.6). Catalysed by beta-lactamase class A: MB46_01625.
